Viral life cycle - HIV-1 - Otolemur garnettii (small-eared galago)
KEGG pathway oga03250
Organism: Otolemur garnettii (small-eared galago) (Eukaryotes > Animals > Mammals > Primates)
Projected from a reference pathway through KEGG orthologs, so not all of it need apply to this organism.
Class: Genetic Information Processing > Information processing in viruses

## Interactions and regulation (reference wiring, genes placed by orthology)
* HGS binds TSG101.
* PPIA group (PPIA, 100953971 [PPIA], 100958148 [PPIA], 105886911 [PPIA], 111726271 [PPIA]) binds TNPO3.
* TNPO3 binds CPSF6/CPSF7.
* CPSF6/CPSF7 binds TNPO3.
* TNPO3 binds PPIA group.
* RAN binds XPO1.
* AFF4 binds CDK9, CCNT1/CCNT2, ELL2/ELL3/ELL and MLLT1/MLLT3.
* CDK9 phosphorylates NELFA/NELFB/NELFCD and SUPT4H1/SUPT5H/100943693 [SUPT4H1].

## Genes
* FURIN (100958786): furin [K01349; EC 3.4.21.75]
* CDK9 (100955198): cyclin-dependent kinase 9 [K02211; EC 2.7.11.22, 2.7.11.23]
* 100953971: peptidyl-prolyl cis-trans isomerase A-like [K03767; EC 5.2.1.8]
* 100958148: peptidyl-prolyl cis-trans isomerase A-like [K03767; EC 5.2.1.8]
* PPIA (100960619): peptidyl-prolyl cis-trans isomerase A isoform X2 [K03767; EC 5.2.1.8]
* 105886911: peptidyl-prolyl cis-trans isomerase A-like [K03767; EC 5.2.1.8]
* 111726271: peptidyl-prolyl cis-trans isomerase A-like [K03767; EC 5.2.1.8]
* CCR5 (100953162): C-C chemokine receptor type 5 [K04180]
* CXCR4 (100945275): C-X-C chemokine receptor type 4 [K04189]
* CREBBP (100943144): CREB-binding protein isoform X3 [K04498; EC 2.3.1.48]
* EP300 (100963040): histone acetyltransferase p300 isoform X1 [K04498; EC 2.3.1.48]
* KAT2B (100940338): histone acetyltransferase KAT2B [K06062; EC 2.3.1.48]
* KAT2A (100960449): histone acetyltransferase KAT2A isoform X2 [K06062; EC 2.3.1.48]
* CD4 (100953378): T-cell surface glycoprotein CD4 [K06454]
* 105887691: bone marrow stromal antigen 2-like [K06731]
* RAN (100941328): GTP-binding nuclear protein Ran [K07936]
* PIN1 (100964812): peptidyl-prolyl cis-trans isomerase NIMA-interacting 1 [K09578; EC 5.2.1.8]
* MAP1A (100942832): microtubule-associated protein 1A [K10429]
* MAP1S (100954123): microtubule-associated protein 1S [K10429]
* MAP1B (100956367): microtubule-associated protein 1B isoform X2 [K10429]
* 100963773: tripartite motif-containing protein 5 [K10648; EC 2.3.2.27]
* 105887415: tripartite motif-containing protein 5-like [K10648; EC 2.3.2.27]
* SMARCB1 (100954801): SWI\/SNF-related matrix-associated actin-dependent regulator of chromatin subfamily B member 1 isoform X2 [K11648]
* 100950429: E3 SUMO-protein ligase RanBP2 [K12172; EC 2.3.2.-]
* HGS (100966653): hepatocyte growth factor-regulated tyrosine kinase substrate [K12182]
* TSG101 (100945081): tumor susceptibility gene 101 protein isoform X1 [K12183]
* CHMP4B (100955954): charged multivesicular body protein 4b [K12194]
* CHMP4A (105886329): charged multivesicular body protein 4a [K12194]
* CHMP6 (100955302): charged multivesicular body protein 6 [K12195]
* VPS4B (100947446): vacuolar protein sorting-associated protein 4B [K12196]
* 100953004: vacuolar protein sorting-associated protein 4B-like [K12196]
* VPS4A (100954094): vacuolar protein sorting-associated protein 4A isoform X1 [K12196]
* PDCD6IP (100942233): programmed cell death 6-interacting protein [K12200]
* XPO1 (100966027): exportin-1 [K14290]
* NUP153 (100966248): nuclear pore complex protein Nup153 [K14296]
* CPSF6 (100942110): cleavage and polyadenylation specificity factor subunit 6/7 [K14398]
* CPSF7 (100957053): cleavage and polyadenylation specificity factor subunit 6/7 [K14398]
* MX2 (100961139): interferon-induced GTP-binding protein Mx [K14754]
* MX1 (100961463): interferon-induced GTP-binding protein Mx [K14754]
* 100943693: transcription elongation factor SPT4 [K15171]
* SUPT4H1 (100966384): transcription elongation factor SPT4 [K15171]
* SUPT5H (100965273): transcription elongation factor SPT5 [K15172]
* NELFA (100963154): negative elongation factor A [K15179]
* NELFB (100946640): negative elongation factor B [K15180]
* NELFCD (100940604): negative elongation factor C/D [K15181]
* ELL2 (100942270): RNA polymerase II elongation factor ELL2 [K15183]
* ELL3 (100945266): RNA polymerase II elongation factor ELL3 [K15183]
* ELL (100959244): RNA polymerase II elongation factor ELL [K15183]
* AFF4 (100944774): AF4/FMR2 family member 4 [K15185]
* MLLT1 (100942112): YEATS domain-containing protein 1/3 [K15187]
* MLLT3 (100947193): YEATS domain-containing protein 1/3 [K15187]
* CCNT1 (100940730): cyclin T [K15188]
* CCNT2 (100941894): cyclin T [K15188]
* TNPO3 (100955229): transportin-3 [K15436]
* BICD1 (100951357): protein bicaudal D homolog 1 [K18739]
* BICD2 (100961339): protein bicaudal D homolog 2 isoform X1 [K18739]
* SAMHD1 (100963086): deoxynucleoside triphosphate triphosphohydrolase SAMHD1 [K22544; EC 3.1.5.-]
* PSIP1 (100963670): PC4 and SFRS1-interacting protein [K25057]
* 100941793: serine incorporator 5-like [K25655]
* SERINC5 (100958681): serine incorporator 5 [K25655]
* SERINC3 (100964037): serine incorporator 3 [K25661]
* FEZ1 (100940854): fasciculation and elongation protein zeta-1 [K25663]
* MDFIC (100962258): MyoD family inhibitor domain-containing protein [K27688]
